glycosaminoglycan-protein linkage region biosynthesis

Organism: Homo sapiens
Source: HumanCyc (gene list; steps from MetaCyc)
The source copy stores no step order; order and directions below are inferred from shared metabolites.

Identifier: PWY-6557
Synonyms: heparan sulfate biosynthesis (early stages); chondroitin sulfate biosynthesis (early stages); GAG-protein linkage region biosynthesis
Pathway class: Glycosaminoglycan Biosynthesis; Protein Glycosylation
Part of: superpathway of heparan sulfate biosynthesis; superpathway of chondroitin sulfate biosynthesis; superpathway of dermatan sulfate biosynthesis
Expected taxonomic range: Metazoa

Reaction steps:
1. UDP-α-D-xylose + a [protein]-L-serine => a 3-O-(β-D-xylosyl)-L-seryl-[protein] + UDP + H+ (EC 2.4.2.26; 2.4.2.26-RXN)
   enzyme: protein xylosyltransferase, encoded by XYLT1; inhibited by heparin (noncompetitive); located in endoplasmic reticulum membrane
   enzyme: protein xylosyltransferase, encoded by XYLT2
2. UDP-α-D-galactose + a 3-O-(β-D-xylosyl)-L-seryl-[protein] => a 3-O-[β-D-galactosyl-(1→4)-β-D-xylosyl]-L-seryl-[protein] + H+ + UDP (EC 2.4.1.133; 2.4.1.133-RXN)
   enzyme: UDP-galactose:β-xylose β-1,4-galactosyltransferase, encoded by B4GALT7; cofactors: Mn2+; located in Golgi membrane
3. UDP-α-D-galactose + a 3-O-[β-D-galactosyl-(1→4)-β-D-xylosyl]-L-seryl-[protein] <=> a 3-O-[β-D-galactosyl-(1→3)-β-D-galactosyl-(1→4)-β-D-xylosyl]-L-seryl-[protein] + UDP + H+ (EC 2.4.1.134; 2.4.1.134-RXN)
   enzyme: galactosylxylosylprotein 3-β-galactosyltransferase, encoded by B3GALT6; cofactors: Mn2+; located in Golgi membrane
4. UDP-α-D-glucuronate + a 3-O-[β-D-galactosyl-(1→3)-β-D-galactosyl-(1→4)-β-D-xylosyl]-L-seryl-[protein] <=> UDP + a 3-O-[β-D-GlcA-(1→3)-β-D-Gal-(1→3)-β-D-Gal-(1→4)-β-D-Xyl]-L-seryl-[protein] (EC 2.4.1.135; 2.4.1.135-RXN)
   enzyme: galactosylgalactosylxylosylprotein 3-β-glucuronosyltransferase, encoded by B3GAT1, B3GAT2, B3GAT3

Genes (7): XYLT1, XYLT2, B4GALT7, B3GALT6, B3GAT1, B3GAT2, B3GAT3
